Lipid IV(A) biosynthesis in Pseudidiomarina woesei

Class: Glycolipid biosynthesis. Proteins placed by automatic annotation (unreviewed entries).

Sub-pathway: lipid IV(A) from (3R)-3-hydroxytetradecanoyl-[acyl-carrier-protein] and UDP-N-acetyl-alpha-D-glucosamine
Step 1 of 6: acyl-[acyl-carrier-protein]--UDP-N-acetylglucosamine O-acyltransferase (EC 2.3.1.129). Genes: lpxA (Ga0061064_0345, A0A0K6GW71)
  a (3R)-hydroxyacyl-[ACP] + UDP-N-acetyl-alpha-D-glucosamine = a UDP-3-O-[(3R)-3-hydroxyacyl]-N-acetyl-alpha-D-glucosamine + holo-[ACP] [RHEA:67812]
Step 2 of 6: UDP-3-O-acyl-N-acetylglucosamine deacetylase (EC 3.5.1.108). Genes: lpxC (Ga0061064_1627, A0A0K6H7K5)
  a UDP-3-O-[(3R)-3-hydroxyacyl]-N-acetyl-alpha-D-glucosamine + H2O = a UDP-3-O-[(3R)-3-hydroxyacyl]-alpha-D-glucosamine + acetate [RHEA:67816]
Step 4 of 6: UDP-2,3-diacylglucosamine diphosphatase (EC 3.6.1.54). Genes: lpxH (Ga0061064_0700, A0A0K6GY12)
  UDP-2-N,3-O-bis[(3R)-3-hydroxytetradecanoyl]-alpha-D-glucosamine + H2O = 2-N,3-O-bis[(3R)-3-hydroxytetradecanoyl]-alpha-D-glucosaminyl 1-phosphate + UMP + 2 H(+) [RHEA:25213]
Step 6 of 6: tetraacyldisaccharide 4'-kinase (EC 2.7.1.130). Genes: lpxK (Ga0061064_1073, A0A0K6H2C1)
  a lipid A disaccharide + ATP = a lipid IVA + ADP + H(+) [RHEA:67840]
